Medtr1g022495 targets
Medicago truncatula, PlantRegMap

Method: promoter scan with the factor's binding motif, no further support

Genes with the motif in their promoter (1422):
Medtr0003s0410 Medtr0010s0130 Medtr0014s0250 Medtr0014s0300 Medtr0015s0160 Medtr0022s0020 Medtr0022s0460 Medtr0025s0060 Medtr0029s0180 Medtr0036s0320 Medtr0040s0150 Medtr0049s0090 Medtr0055s0030 Medtr0061s0080 Medtr0065s0150 Medtr0071s0030 Medtr0078s0060 Medtr0083s0110 Medtr0088s0040 Medtr0092s0100 Medtr0112s0060 Medtr0125s0040 Medtr0132s0050 Medtr0133s0060 Medtr0137s0070
Medtr0147s0040 Medtr0149s0060 Medtr0172s0010 Medtr0173s0020 Medtr0177s0060 Medtr0195s0040 Medtr0220s0090 Medtr0237s0020 Medtr0286s0070 Medtr0302s0040 Medtr0322s0040 Medtr0394s0020 Medtr0400s0030 Medtr0623s0020 Medtr0666s0020 Medtr0677s0030 Medtr0732s0040 Medtr0775s0020 Medtr0857s0010 Medtr0891s0010 Medtr0958s0010 Medtr1009s0010 Medtr1101s0010 Medtr1384s0010 Medtr1784s0010
Medtr1882s0010 Medtr1g004990 Medtr1g007165 Medtr1g007320 Medtr1g007640 Medtr1g008240 Medtr1g011680 Medtr1g013680 Medtr1g014110 Medtr1g015275 Medtr1g017250 Medtr1g017260 Medtr1g017520 Medtr1g017900 Medtr1g020000 Medtr1g021280 Medtr1g022005 Medtr1g022345 Medtr1g023600 Medtr1g023830 Medtr1g023910 Medtr1g024085 Medtr1g025920 Medtr1g026310 Medtr1g026430
Medtr1g026770 Medtr1g026830 Medtr1g028150 Medtr1g028250 Medtr1g028700 Medtr1g029280 Medtr1g029520 Medtr1g031790 Medtr1g031800 Medtr1g032240 Medtr1g032620 Medtr1g032760 Medtr1g032850 Medtr1g034450 Medtr1g035850 Medtr1g036280 Medtr1g037410 Medtr1g038885 Medtr1g038900 Medtr1g039240 Medtr1g039400 Medtr1g040460 Medtr1g041800 Medtr1g041810 Medtr1g041880
Medtr1g042800 Medtr1g043830 Medtr1g043840 Medtr1g044690 Medtr1g045030 Medtr1g046230 Medtr1g047490 Medtr1g047960 Medtr1g047990 Medtr1g049370 Medtr1g050462 Medtr1g050472 Medtr1g050508 Medtr1g050845 Medtr1g051155 Medtr1g051380 Medtr1g052500 Medtr1g052575 Medtr1g053160 Medtr1g053955 Medtr1g054110 Medtr1g054670 Medtr1g054750 Medtr1g054885 Medtr1g055065
Medtr1g058600 Medtr1g059840 Medtr1g059880 Medtr1g060120 Medtr1g060460 Medtr1g060500 Medtr1g060520 Medtr1g061330 Medtr1g061540 Medtr1g061900 Medtr1g063100 Medtr1g063420 Medtr1g067040 Medtr1g069000 Medtr1g069130 Medtr1g069195 Medtr1g069200 Medtr1g069925 Medtr1g070050 Medtr1g071380 Medtr1g071530 Medtr1g072990 Medtr1g073480 Medtr1g073490 Medtr1g074070
Medtr1g074230 Medtr1g075330 Medtr1g075800 Medtr1g076180 Medtr1g076750 Medtr1g077170 Medtr1g077540 Medtr1g078510 Medtr1g079380 Medtr1g081230 Medtr1g084140 Medtr1g085480 Medtr1g085520 Medtr1g085930 Medtr1g086000 Medtr1g086010 Medtr1g087470 Medtr1g087500 Medtr1g088180 Medtr1g088955 Medtr1g092670 Medtr1g092680 Medtr1g093210 Medtr1g093280 Medtr1g093600
Medtr1g093660 Medtr1g094210 Medtr1g094635 Medtr1g094670 Medtr1g095703 Medtr1g096230 Medtr1g096270 Medtr1g096750 Medtr1g097270 Medtr1g098460 Medtr1g098510 Medtr1g098550 Medtr1g099880 Medtr1g101190 Medtr1g101283 Medtr1g101320 Medtr1g102200 Medtr1g102540 Medtr1g102590 Medtr1g104870 Medtr1g105495 Medtr1g106700 Medtr1g106770 Medtr1g106775 Medtr1g107215
Medtr1g107455 Medtr1g107520 Medtr1g108550 Medtr1g108690 Medtr1g108800 Medtr1g109090 Medtr1g110260 Medtr1g110550 Medtr1g110710 Medtr1g111010 Medtr1g111690 Medtr1g112700 Medtr1g112720 Medtr1g113700 Medtr1g114070 Medtr1g115135 Medtr1g115260 Medtr1g115440 Medtr1g116875 Medtr1g423950 Medtr2027s0010 Medtr2095s0010 Medtr2g005110 Medtr2g005340 Medtr2g005450
Medtr2g005455 Medtr2g006350 Medtr2g006960 Medtr2g007500 Medtr2g007890 Medtr2g008410 Medtr2g008550 Medtr2g009960 Medtr2g009990 Medtr2g010015 Medtr2g010090 Medtr2g010120 Medtr2g010420 Medtr2g010490 Medtr2g010520 Medtr2g010770 Medtr2g010980 Medtr2g011700 Medtr2g012533 Medtr2g012640 Medtr2g012650 Medtr2g013140 Medtr2g013535 Medtr2g014300 Medtr2g014410
Medtr2g014680 Medtr2g014740 Medtr2g016380 Medtr2g017540 Medtr2g017550 Medtr2g017915 Medtr2g018020 Medtr2g020380 Medtr2g020500 Medtr2g021242 Medtr2g021730 Medtr2g022100 Medtr2g022950 Medtr2g023010 Medtr2g025620 Medtr2g027800 Medtr2g027910 Medtr2g028880 Medtr2g029990 Medtr2g030260 Medtr2g032070 Medtr2g034740 Medtr2g035100 Medtr2g035105 Medtr2g035480
Medtr2g035600 Medtr2g035720 Medtr2g037930 Medtr2g039760 Medtr2g040050 Medtr2g040350 Medtr2g040960 Medtr2g041280 Medtr2g041680 Medtr2g042450 Medtr2g042520 Medtr2g043020 Medtr2g043150 Medtr2g043890 Medtr2g044320 Medtr2g045090 Medtr2g045305 Medtr2g046650 Medtr2g046980 Medtr2g047080 Medtr2g047100 Medtr2g047200 Medtr2g047975 Medtr2g048860 Medtr2g049320
Medtr2g054130 Medtr2g055010 Medtr2g058580 Medtr2g059760 Medtr2g062840 Medtr2g064295 Medtr2g064450 Medtr2g064700 Medtr2g064760 Medtr2g066020 Medtr2g066255 Medtr2g066860 Medtr2g066870 Medtr2g067370 Medtr2g068890 Medtr2g068990 Medtr2g069260 Medtr2g069420 Medtr2g071700 Medtr2g072260 Medtr2g072450 Medtr2g072560 Medtr2g072740 Medtr2g075275 Medtr2g075460
Medtr2g075610 Medtr2g075840 Medtr2g076020 Medtr2g076680 Medtr2g078200 Medtr2g079510 Medtr2g079560 Medtr2g079760 Medtr2g080270 Medtr2g080280 Medtr2g082060 Medtr2g082185 Medtr2g083800 Medtr2g083920 Medtr2g084365 Medtr2g086880 Medtr2g087445 Medtr2g088240 Medtr2g088670 Medtr2g088720 Medtr2g088750 Medtr2g089020 Medtr2g089470 Medtr2g089775 Medtr2g090035
Medtr2g090075 Medtr2g090120 Medtr2g090295 Medtr2g090685 Medtr2g090800 Medtr2g091135 Medtr2g091325 Medtr2g091360 Medtr2g093050 Medtr2g093060 Medtr2g094090 Medtr2g094980 Medtr2g095960 Medtr2g097200 Medtr2g098560 Medtr2g098660 Medtr2g099400 Medtr2g100680 Medtr2g100690 Medtr2g100870 Medtr2g101675 Medtr2g101770 Medtr2g102273 Medtr2g102740 Medtr2g104170
Medtr2g104465 Medtr2g105100 Medtr2g105390 Medtr2g436440 Medtr2g436940 Medtr2g437070 Medtr2g437370 Medtr2g437820 Medtr2g438230 Medtr2g450410 Medtr2g451430 Medtr2g461320 Medtr2g461450 Medtr2g461940 Medtr3g005220 Medtr3g006380 Medtr3g007710 Medtr3g008430 Medtr3g008470 Medtr3g009200 Medtr3g010010 Medtr3g010120 Medtr3g010260 Medtr3g010640 Medtr3g010970
Medtr3g010980 Medtr3g011020 Medtr3g011060 Medtr3g011355 Medtr3g011680 Medtr3g014430 Medtr3g014608 Medtr3g014615 Medtr3g015120 Medtr3g015830 Medtr3g016080 Medtr3g017490 Medtr3g019220 Medtr3g019260 Medtr3g019290 Medtr3g022935 Medtr3g023150 Medtr3g025550 Medtr3g026750 Medtr3g026910 Medtr3g026920 Medtr3g027990 Medtr3g028640 Medtr3g029550 Medtr3g029720
Medtr3g029840 Medtr3g030240 Medtr3g031170 Medtr3g031890 Medtr3g032330 Medtr3g034180 Medtr3g037570 Medtr3g040070 Medtr3g040270 Medtr3g040680 Medtr3g044870 Medtr3g045440 Medtr3g046370 Medtr3g046640 Medtr3g048130 Medtr3g048350 Medtr3g049440 Medtr3g049490 Medtr3g049530 Medtr3g050860 Medtr3g051730 Medtr3g052068 Medtr3g052072 Medtr3g053110 Medtr3g055310
Medtr3g056070 Medtr3g056565 Medtr3g058460 Medtr3g058560 Medtr3g058580 Medtr3g060750 Medtr3g061170 Medtr3g061920 Medtr3g062850 Medtr3g063410 Medtr3g064475 Medtr3g065010 Medtr3g065560 Medtr3g065705 Medtr3g067433 Medtr3g067437 Medtr3g067745 Medtr3g067865 Medtr3g067880 Medtr3g067995 Medtr3g069290 Medtr3g069570 Medtr3g069870 Medtr3g070140 Medtr3g071940
Medtr3g071960 Medtr3g073230 Medtr3g073340 Medtr3g073940 Medtr3g073950 Medtr3g075310 Medtr3g077040 Medtr3g077120 Medtr3g077200 Medtr3g078050 Medtr3g078420 Medtr3g078480 Medtr3g078610 Medtr3g078810 Medtr3g079530 Medtr3g079550 Medtr3g080000 Medtr3g080010 Medtr3g080280 Medtr3g080417 Medtr3g080530 Medtr3g082160 Medtr3g082450 Medtr3g082725 Medtr3g085510
Medtr3g085650 Medtr3g086300 Medtr3g088450 Medtr3g088515 Medtr3g088655 Medtr3g090860 Medtr3g091200 Medtr3g091230 Medtr3g091400 Medtr3g091500 Medtr3g091510 Medtr3g091570 Medtr3g091850 Medtr3g092050 Medtr3g092640 Medtr3g095390 Medtr3g095720 Medtr3g096705 Medtr3g097080 Medtr3g097290 Medtr3g098290 Medtr3g098840 Medtr3g100330 Medtr3g100380 Medtr3g102540
Medtr3g104480 Medtr3g104510 Medtr3g104880 Medtr3g105250 Medtr3g105370 Medtr3g105390 Medtr3g105730 Medtr3g105810 Medtr3g105975 Medtr3g106900 Medtr3g108450 Medtr3g108550 Medtr3g108700 Medtr3g109932 Medtr3g109950 Medtr3g109982 Medtr3g110010 Medtr3g110172 Medtr3g110185 Medtr3g110530 Medtr3g110560 Medtr3g112230 Medtr3g112260 Medtr3g113260 Medtr3g114610
Medtr3g115510 Medtr3g116595 Medtr3g116670 Medtr3g117010 Medtr3g117580 Medtr3g117680 Medtr3g117890 Medtr3g118370 Medtr3g436570 Medtr3g449930 Medtr3g450160 Medtr3g450650 Medtr3g452600 Medtr3g452790 Medtr3g460790 Medtr3g462600 Medtr3g462610 Medtr3g462780 Medtr3g463200 Medtr3g463230 Medtr3g464720 Medtr3g466210 Medtr3g467220 Medtr3g467430 Medtr3g467550
Medtr3g467620 Medtr4g005070 Medtr4g005110 Medtr4g005410 Medtr4g005870 Medtr4g006840 Medtr4g007540 Medtr4g007870 Medtr4g011200 Medtr4g011410 Medtr4g011890 Medtr4g013060 Medtr4g013240 Medtr4g013265 Medtr4g015060 Medtr4g016490 Medtr4g017410 Medtr4g017810 Medtr4g017920 Medtr4g019410 Medtr4g019870 Medtr4g019950 Medtr4g019990 Medtr4g020740 Medtr4g021175
Medtr4g021280 Medtr4g021715 Medtr4g024620 Medtr4g026500 Medtr4g027400 Medtr4g028240 Medtr4g030060 Medtr4g031780 Medtr4g032660 Medtr4g033300 Medtr4g033320 Medtr4g033390 Medtr4g034630 Medtr4g035330 Medtr4g035830 Medtr4g036275 Medtr4g036385 Medtr4g036465 Medtr4g036500 Medtr4g036580 Medtr4g037225 Medtr4g039410 Medtr4g039440 Medtr4g040030 Medtr4g045810
Medtr4g046723 Medtr4g048620 Medtr4g049480 Medtr4g049830 Medtr4g050190 Medtr4g050420 Medtr4g051450 Medtr4g051625 Medtr4g051702 Medtr4g052940 Medtr4g054960 Medtr4g056020 Medtr4g056340 Medtr4g057120 Medtr4g057515 Medtr4g059530 Medtr4g060790 Medtr4g060980 Medtr4g061120 Medtr4g061200 Medtr4g062480 Medtr4g063285 Medtr4g063410 Medtr4g064897 Medtr4g064963
Medtr4g064967 Medtr4g065023 Medtr4g065050 Medtr4g065085 Medtr4g067180 Medtr4g069840 Medtr4g070140 Medtr4g071600 Medtr4g072320 Medtr4g073010 Medtr4g074140 Medtr4g074370 Medtr4g077100 Medtr4g079330 Medtr4g081130 Medtr4g081310 Medtr4g081650 Medtr4g081665 Medtr4g081750 Medtr4g081850 Medtr4g082883 Medtr4g084140 Medtr4g084480 Medtr4g085740 Medtr4g085860
Medtr4g088745 Medtr4g088800 Medtr4g088810 Medtr4g088890 Medtr4g088905 Medtr4g090990 Medtr4g091020 Medtr4g091370 Medtr4g091470 Medtr4g093845 Medtr4g094040 Medtr4g094300 Medtr4g094428 Medtr4g094462 Medtr4g094550 Medtr4g094595 Medtr4g094832 Medtr4g094880 Medtr4g094905 Medtr4g095075 Medtr4g095310 Medtr4g095390 Medtr4g095710 Medtr4g097220 Medtr4g098710
Medtr4g098800 Medtr4g099450 Medtr4g100760 Medtr4g100980 Medtr4g101050 Medtr4g101100 Medtr4g101150 Medtr4g101190 Medtr4g102290 Medtr4g103565 Medtr4g103580 Medtr4g103865 Medtr4g104060 Medtr4g104870 Medtr4g105010 Medtr4g105650 Medtr4g107230 Medtr4g107530 Medtr4g108640 Medtr4g109590 Medtr4g109720 Medtr4g113740 Medtr4g113750 Medtr4g114720 Medtr4g115840
Medtr4g116040 Medtr4g116385 Medtr4g116480 Medtr4g116545 Medtr4g117120 Medtr4g118640 Medtr4g119380 Medtr4g119430 Medtr4g120080 Medtr4g120300 Medtr4g120400 Medtr4g121960 Medtr4g122090 Medtr4g122580 Medtr4g122880 Medtr4g123010 Medtr4g123060 Medtr4g123880 Medtr4g124020 Medtr4g124030 Medtr4g124470 Medtr4g124660 Medtr4g125370 Medtr4g125530 Medtr4g126070
Medtr4g126140 Medtr4g126260 Medtr4g126310 Medtr4g126400 Medtr4g127390 Medtr4g127440 Medtr4g127570 Medtr4g127780 Medtr4g128080 Medtr4g129020 Medtr4g129380 Medtr4g130190 Medtr4g130350 Medtr4g130390 Medtr4g130460 Medtr4g131970 Medtr4g133550 Medtr4g133928 Medtr4g134430 Medtr4g428420 Medtr5g004640 Medtr5g004870 Medtr5g004910 Medtr5g005990 Medtr5g006390
Medtr5g006795 Medtr5g007340 Medtr5g007870 Medtr5g007940 Medtr5g008470 Medtr5g008480 Medtr5g009330 Medtr5g009580 Medtr5g009840 Medtr5g010140 Medtr5g010555 Medtr5g010770 Medtr5g010870 Medtr5g010910 Medtr5g012080 Medtr5g012660 Medtr5g013170 Medtr5g013340 Medtr5g013930 Medtr5g014300 Medtr5g014490 Medtr5g015855 Medtr5g016320 Medtr5g016620 Medtr5g018080
Medtr5g018755 Medtr5g019030 Medtr5g019040 Medtr5g022050 Medtr5g022250 Medtr5g023100 Medtr5g023110 Medtr5g023170 Medtr5g023180 Medtr5g024500 Medtr5g024750 Medtr5g024810 Medtr5g024973 Medtr5g025060 Medtr5g026040 Medtr5g026390 Medtr5g026400 Medtr5g026660 Medtr5g027520 Medtr5g027940 Medtr5g028010 Medtr5g030280 Medtr5g031840 Medtr5g032150 Medtr5g032340
Medtr5g032530 Medtr5g033780 Medtr5g034260 Medtr5g034290 Medtr5g034360 Medtr5g034530 Medtr5g035590 Medtr5g035650 Medtr5g036365 Medtr5g037170 Medtr5g037460 Medtr5g039690 Medtr5g039900 Medtr5g040130 Medtr5g041650 Medtr5g042880 Medtr5g043215 Medtr5g043620 Medtr5g043920 Medtr5g046560 Medtr5g047230 Medtr5g048060 Medtr5g049230 Medtr5g049460 Medtr5g049620
Medtr5g049820 Medtr5g053280 Medtr5g053290 Medtr5g053540 Medtr5g055550 Medtr5g055680 Medtr5g056650 Medtr5g056670 Medtr5g056860 Medtr5g056945 Medtr5g057040 Medtr5g057710 Medtr5g058140 Medtr5g058600 Medtr5g058870 Medtr5g061460 Medtr5g061825 Medtr5g062230 Medtr5g062340 Medtr5g063490 Medtr5g063730 Medtr5g064150 Medtr5g065720 Medtr5g065960 Medtr5g066187
Medtr5g066820 Medtr5g066830 Medtr5g067140 Medtr5g067510 Medtr5g067670 Medtr5g067980 Medtr5g068050 Medtr5g068940 Medtr5g069690 Medtr5g069870 Medtr5g069950 Medtr5g070340 Medtr5g070500 Medtr5g071040 Medtr5g071060 Medtr5g072860 Medtr5g074860 Medtr5g075970 Medtr5g076490 Medtr5g077770 Medtr5g078140 Medtr5g079570 Medtr5g079730 Medtr5g079880 Medtr5g080010
Medtr5g080020 Medtr5g080220 Medtr5g080340 Medtr5g080680 Medtr5g080800 Medtr5g081090 Medtr5g081370 Medtr5g081480 Medtr5g081680 Medtr5g082470 Medtr5g082490 Medtr5g082770 Medtr5g082860 Medtr5g083250 Medtr5g083840 Medtr5g083980 Medtr5g084540 Medtr5g084550 Medtr5g084590 Medtr5g084777 Medtr5g084840 Medtr5g084970 Medtr5g087500 Medtr5g087630 Medtr5g087635
Medtr5g087720 Medtr5g088615 Medtr5g088780 Medtr5g089850 Medtr5g089890 Medtr5g090030 Medtr5g090315 Medtr5g090850 Medtr5g091240 Medtr5g091570 Medtr5g092410 Medtr5g092810 Medtr5g093070 Medtr5g093460 Medtr5g093860 Medtr5g093880 Medtr5g094560 Medtr5g094850 Medtr5g095420 Medtr5g096215 Medtr5g097310 Medtr5g098330 Medtr6g004080 Medtr6g004340 Medtr6g005150
Medtr6g005260 Medtr6g005480 Medtr6g007070 Medtr6g007490 Medtr6g007653 Medtr6g007980 Medtr6g008005 Medtr6g008880 Medtr6g009540 Medtr6g012460 Medtr6g012740 Medtr6g012770 Medtr6g013380 Medtr6g013390 Medtr6g014310 Medtr6g015220 Medtr6g015435 Medtr6g015490 Medtr6g016545 Medtr6g016640 Medtr6g016650 Medtr6g017205 Medtr6g017265 Medtr6g022210 Medtr6g023085
Medtr6g024220 Medtr6g025090 Medtr6g026970 Medtr6g027890 Medtr6g027930 Medtr6g029460 Medtr6g032800 Medtr6g033365 Medtr6g033460 Medtr6g033905 Medtr6g034270 Medtr6g034670 Medtr6g034945 Medtr6g039060 Medtr6g042420 Medtr6g043310 Medtr6g043850 Medtr6g043860 Medtr6g045497 Medtr6g046370 Medtr6g046430 Medtr6g049040 Medtr6g051380 Medtr6g051425 Medtr6g052420
Medtr6g052660 Medtr6g052740 Medtr6g053210 Medtr6g059680 Medtr6g059700 Medtr6g060705 Medtr6g060845 Medtr6g060860 Medtr6g060870 Medtr6g061720 Medtr6g065340 Medtr6g065425 Medtr6g069050 Medtr6g069200 Medtr6g069850 Medtr6g070940 Medtr6g074640 Medtr6g075370 Medtr6g075925 Medtr6g077460 Medtr6g077970 Medtr6g078190 Medtr6g078920 Medtr6g079200 Medtr6g079830
Medtr6g080490 Medtr6g080710 Medtr6g080910 Medtr6g082420 Medtr6g082760 Medtr6g082890 Medtr6g082970 Medtr6g083270 Medtr6g083780 Medtr6g083980 Medtr6g084200 Medtr6g084710 Medtr6g084900 Medtr6g084940 Medtr6g086455 Medtr6g086555 Medtr6g087150 Medtr6g087210 Medtr6g087290 Medtr6g088020 Medtr6g090180 Medtr6g093160 Medtr6g452880 Medtr6g460700 Medtr6g461770
Medtr6g462630 Medtr6g464190 Medtr6g464450 Medtr6g466030 Medtr6g471790 Medtr6g477860 Medtr7g005290 Medtr7g006470 Medtr7g010180 Medtr7g010825 Medtr7g011800 Medtr7g012010 Medtr7g012240 Medtr7g012890 Medtr7g013220 Medtr7g013590 Medtr7g014410 Medtr7g015400 Medtr7g016010 Medtr7g016470 Medtr7g017560 Medtr7g018590 Medtr7g019160 Medtr7g019180 Medtr7g019190
Medtr7g020770 Medtr7g021040 Medtr7g021090 Medtr7g022360 Medtr7g022810 Medtr7g023030 Medtr7g023750 Medtr7g025355 Medtr7g025600 Medtr7g026640 Medtr7g027027 Medtr7g027610 Medtr7g027890 Medtr7g028940 Medtr7g029455 Medtr7g029630 Medtr7g029655 Medtr7g031310 Medtr7g031700 Medtr7g031710 Medtr7g031847 Medtr7g032425 Medtr7g032630 Medtr7g033040 Medtr7g033135
Medtr7g033710 Medtr7g034550 Medtr7g034795 Medtr7g035245 Medtr7g044920 Medtr7g050450 Medtr7g050830 Medtr7g050860 Medtr7g051020 Medtr7g051210 Medtr7g051850 Medtr7g052280 Medtr7g053110 Medtr7g053160 Medtr7g055787 Medtr7g055793 Medtr7g055963 Medtr7g056353 Medtr7g056560 Medtr7g056800 Medtr7g056820 Medtr7g056823 Medtr7g057130 Medtr7g057460 Medtr7g057470
Medtr7g057480 Medtr7g057490 Medtr7g057920 Medtr7g058875 Medtr7g058880 Medtr7g060475 Medtr7g062650 Medtr7g062880 Medtr7g064740 Medtr7g064920 Medtr7g065860 Medtr7g066690 Medtr7g068680 Medtr7g070280 Medtr7g072820 Medtr7g074083 Medtr7g074240 Medtr7g075810 Medtr7g076420 Medtr7g076570 Medtr7g076590 Medtr7g077070 Medtr7g077160 Medtr7g078420 Medtr7g078550
Medtr7g079020 Medtr7g079050 Medtr7g079200 Medtr7g079290 Medtr7g079970 Medtr7g080123 Medtr7g080270 Medtr7g081140 Medtr7g082300 Medtr7g083635 Medtr7g084730 Medtr7g084940 Medtr7g085520 Medtr7g086710 Medtr7g087047 Medtr7g087560 Medtr7g088120 Medtr7g088125 Medtr7g088370 Medtr7g088850 Medtr7g089060 Medtr7g089540 Medtr7g089970 Medtr7g090010 Medtr7g090130
Medtr7g090160 Medtr7g090670 Medtr7g090775 Medtr7g090930 Medtr7g091500 Medtr7g091520 Medtr7g091590 Medtr7g091790 Medtr7g095150 Medtr7g095890 Medtr7g096070 Medtr7g098060 Medtr7g098170 Medtr7g098870 Medtr7g099450 Medtr7g099763 Medtr7g099960 Medtr7g100170 Medtr7g100750 Medtr7g100870 Medtr7g100880 Medtr7g102580 Medtr7g103360 Medtr7g103370 Medtr7g103520
Medtr7g103610 Medtr7g103840 Medtr7g104980 Medtr7g105860 Medtr7g106080 Medtr7g106150 Medtr7g106210 Medtr7g106780 Medtr7g107070 Medtr7g107380 Medtr7g108535 Medtr7g108830 Medtr7g108890 Medtr7g109250 Medtr7g109540 Medtr7g109860 Medtr7g109980 Medtr7g110310 Medtr7g110370 Medtr7g110630 Medtr7g110920 Medtr7g111030 Medtr7g111390 Medtr7g111450 Medtr7g111700
Medtr7g111770 Medtr7g112700 Medtr7g113402 Medtr7g113570 Medtr7g114270 Medtr7g114660 Medtr7g115360 Medtr7g116200 Medtr7g116960 Medtr7g116965 Medtr7g117350 Medtr7g117620 Medtr7g118040 Medtr7g118050 Medtr7g405830 Medtr7g427700 Medtr7g427710 Medtr7g498260 Medtr7g498320 Medtr8g005720 Medtr8g006430 Medtr8g007020 Medtr8g007075 Medtr8g007140 Medtr8g007285
Medtr8g007295 Medtr8g007435 Medtr8g009590 Medtr8g010060 Medtr8g010150 Medtr8g010450 Medtr8g011370 Medtr8g011377 Medtr8g011575 Medtr8g011580 Medtr8g011870 Medtr8g011890 Medtr8g012072 Medtr8g012360 Medtr8g012370 Medtr8g012985 Medtr8g013045 Medtr8g014320 Medtr8g015290 Medtr8g015340 Medtr8g015370 Medtr8g016650 Medtr8g018747 Medtr8g019050 Medtr8g020740
Medtr8g020915 Medtr8g021010 Medtr8g021340 Medtr8g021980 Medtr8g022410 Medtr8g022770 Medtr8g024630 Medtr8g026860 Medtr8g027190 Medtr8g027440 Medtr8g027465 Medtr8g027515 Medtr8g028090 Medtr8g028280 Medtr8g028550 Medtr8g028555 Medtr8g028655 Medtr8g028685 Medtr8g028720 Medtr8g030737 Medtr8g031290 Medtr8g031380 Medtr8g032130 Medtr8g035780 Medtr8g036020
Medtr8g037145 Medtr8g037315 Medtr8g037355 Medtr8g038340 Medtr8g039290 Medtr8g039750 Medtr8g039980 Medtr8g040320 Medtr8g040740 Medtr8g041820 Medtr8g042640 Medtr8g042650 Medtr8g042670 Medtr8g042780 Medtr8g044940 Medtr8g045400 Medtr8g046230 Medtr8g054490 Medtr8g055920 Medtr8g058250 Medtr8g058330 Medtr8g061130 Medtr8g061160 Medtr8g061280 Medtr8g062157
Medtr8g062180 Medtr8g062530 Medtr8g062770 Medtr8g063870 Medtr8g064440 Medtr8g065645 Medtr8g065960 Medtr8g065990 Medtr8g066620 Medtr8g067030 Medtr8g067220 Medtr8g069250 Medtr8g069715 Medtr8g069770 Medtr8g070000 Medtr8g070060 Medtr8g070520 Medtr8g070540 Medtr8g070580 Medtr8g070590 Medtr8g071040 Medtr8g071940 Medtr8g072400 Medtr8g072640 Medtr8g072790
Medtr8g074760 Medtr8g074780 Medtr8g077150 Medtr8g078690 Medtr8g078840 Medtr8g079020 Medtr8g079120 Medtr8g079130 Medtr8g079840 Medtr8g079940 Medtr8g080380 Medtr8g080470 Medtr8g085780 Medtr8g086080 Medtr8g086270 Medtr8g087430 Medtr8g087480 Medtr8g087757 Medtr8g088150 Medtr8g088160 Medtr8g088310 Medtr8g091265 Medtr8g091920 Medtr8g093040 Medtr8g094100
Medtr8g095180 Medtr8g095220 Medtr8g096170 Medtr8g096190 Medtr8g096380 Medtr8g096540 Medtr8g097130 Medtr8g097290 Medtr8g098595 Medtr8g098675 Medtr8g098930 Medtr8g099115 Medtr8g099215 Medtr8g099415 Medtr8g100040 Medtr8g100110 Medtr8g102540 Medtr8g102860 Medtr8g103220 Medtr8g103730 Medtr8g104250 Medtr8g104370 Medtr8g104540 Medtr8g105250 Medtr8g105540
Medtr8g105580 Medtr8g107290 Medtr8g442260 Medtr8g446750 Medtr8g461080 Medtr8g461210 Medtr8g463130 Medtr8g463760 Medtr8g463870 Medtr8g463900 Medtr8g464260 Medtr8g464770 Medtr8g464900 Medtr8g465110 Medtr8g465660 Medtr8g467200 Medtr8g468090 Medtr8g468570 Medtr8g469360 Medtr8g469540 Medtr8g469960 Medtr8g471060
